Subunit: ALPP
Organism: Homo sapiens

Predicted complexes listed under this subunit:
ALPP, ALPG, USP16 [hu.MAP2]
ALPP, ALPI, ALPG, USP16 [hu.MAP2]